Vitamin B12 metabolism in Aeromonas bestiarum
Subsystem of Aeromonas_bestiarum_S19_bc19_testmultiplegenomes (TheMEMOLab/SalmonMicrobialGenomeAtlas_SMGA), a genome-scale metabolic model of Aeromonas bestiarum. It holds 13 reactions and 7 genes.

- ATP + Cobinamide + H+ ⇌ Adenosyl cobinamide + triphosphate(5-) in the cytosol. Cobinamide adenyltransferase (EC 2.5.1.17), encoded by Aeromonas_bestiarum_S19_bc19__testmultiplegenomes.RAST.CDS.4540 or Aeromonas_bestiarum_S19_bc19__testmultiplegenomes.RAST.CDS.1573.
- Adenosyl cobinamide + ATP → Adenosyl cobinamide phosphate + ADP + H+ in the cytosol. Adenosyl cobinamide kinase (EC 2.7.1.156), no gene assigned.
- Adenosyl cobinamide phosphate + GTP + H+ → Adenosine-GDP-cobinamide + Diphosphate in the cytosol. Adenosyl cobinamide phosphate guanyltransferase (EC 2.7.7.62), no gene assigned.
- Adenosine-GDP-cobinamide + N1-(alpha-D-ribosyl)-5,6-dimethylbenzimidazole → Adenosylcobalamin + GMP + H+ in the cytosol. Adenosylcobalamin 5-phosphate synthase (EC 2.7.8.26), no gene assigned.
- ATP + Cob(I)alamin + H+ ⇌ Adenosylcobalamin + triphosphate(5-) in the cytosol. cob(I)alamin adenosyltransferase (EC 2.5.1.17), encoded by Aeromonas_bestiarum_S19_bc19__testmultiplegenomes.RAST.CDS.4540 or Aeromonas_bestiarum_S19_bc19__testmultiplegenomes.RAST.CDS.1573.
- 2 S-Adenosyl-L-methionine + Coproporphyrinogen III → 2 CO2 + 2 5-Deoxyadenosine + 2 L-methionine + Protoporphyrinogen IX in the cytosol. Oxygen Independent coproporphyrinogen-III oxidase (EC 1.3.98.3, 1.3.99.22), encoded by Aeromonas_bestiarum_S19_bc19__testmultiplegenomes.RAST.CDS.1927.
- 3 Fumarate + Protoporphyrinogen IX → Protoporphyrin + 3 Succinate in the cytosol. protoporphyrinogen oxidase (anaerobic) (EC 1.3.3.4), encoded by Aeromonas_bestiarum_S19_bc19__testmultiplegenomes.RAST.CDS.1626.
- ATP + Cob(I)yrinate a,c diamide + H+ → Adenosyl cobyrinate diamide + triphosphate(5-) in the cytosol. cob(I)yrinic acid a,c-diamide adenosyltransferase (EC 2.5.1.17), encoded by Aeromonas_bestiarum_S19_bc19__testmultiplegenomes.RAST.CDS.4540 or Aeromonas_bestiarum_S19_bc19__testmultiplegenomes.RAST.CDS.1573.
- N1-(5-Phospho-alpha-D-ribosyl)-5,6-dimethylbenzimidazole + H2O → phosphate + N1-(alpha-D-ribosyl)-5,6-dimethylbenzimidazole in the cytosol. alpha-ribazole 5-phosphate phosphatase (EC 3.1.3.73), no gene assigned.
- S-Adenosyl-L-methionine + Uroporphyrinogen III ⇌ S-Adenosyl-L-homocysteine + H+ + Precorrin 1 in the cytosol. S adenosyl L methionine uroporphyrinogen III C methyltransferase, encoded by Aeromonas_bestiarum_S19_bc19__testmultiplegenomes.RAST.CDS.2638 or Aeromonas_bestiarum_S19_bc19__testmultiplegenomes.RAST.CDS.2499 or Aeromonas_bestiarum_S19_bc19__testmultiplegenomes.RAST.CDS.1536.
- S-Adenosyl-L-methionine + Precorrin 1 ⇌ S-Adenosyl-L-homocysteine + dihydrosirohydrochlorin in the cytosol. S adenosyl L methionine precorrin 1 C methyltransferase, encoded by Aeromonas_bestiarum_S19_bc19__testmultiplegenomes.RAST.CDS.1536 or Aeromonas_bestiarum_S19_bc19__testmultiplegenomes.RAST.CDS.2638 or Aeromonas_bestiarum_S19_bc19__testmultiplegenomes.RAST.CDS.2499.
- dihydrosirohydrochlorin + NAD+ → H+ + NADH + sirohydrochlorin in the cytosol. sirohydrochlorin dehydrogenase (NAD) (EC 1.3.1.76), encoded by Aeromonas_bestiarum_S19_bc19__testmultiplegenomes.RAST.CDS.2499 or Aeromonas_bestiarum_S19_bc19__testmultiplegenomes.RAST.CDS.1536.
- Fe2+ + sirohydrochlorin → 3 H+ + Siroheme in the cytosol. sirohydrochlorin ferrochelatase (EC 4.99.1.4), encoded by Aeromonas_bestiarum_S19_bc19__testmultiplegenomes.RAST.CDS.2499 or Aeromonas_bestiarum_S19_bc19__testmultiplegenomes.RAST.CDS.1536.

Genes: Aeromonas_bestiarum_S19_bc19__testmultiplegenomes.RAST.CDS.4540, Aeromonas_bestiarum_S19_bc19__testmultiplegenomes.RAST.CDS.1573, Aeromonas_bestiarum_S19_bc19__testmultiplegenomes.RAST.CDS.1927, Aeromonas_bestiarum_S19_bc19__testmultiplegenomes.RAST.CDS.1536, Aeromonas_bestiarum_S19_bc19__testmultiplegenomes.RAST.CDS.2638, Aeromonas_bestiarum_S19_bc19__testmultiplegenomes.RAST.CDS.2499, Aeromonas_bestiarum_S19_bc19__testmultiplegenomes.RAST.CDS.1626